Amino sugar and nucleotide sugar metabolism - Horticoccus luteus
KEGG pathway ole00520
Organism: Horticoccus luteus (Prokaryotes > Bacteria > Verrucomicrobiota > Horticoccus)
Projected from a reference pathway through KEGG orthologs, so not all of it need apply to this organism.
Class: Metabolism > Glycan biosynthesis and metabolism

UDP-GlcNAc biosynthesis, prokaryotes, Fru-6P => UDP-GlcNAc (module M00909, complete in this genome):
Step 1: D-Fructose 6-phosphate => D-Glucosamine 6-phosphate. L-Glutamine + D-Fructose 6-phosphate <=> L-Glutamate + D-Glucosamine 6-phosphate (R00768, EC 2.6.1.16). Catalysed by glutamine---fructose-6-phosphate transaminase (isomerizing): glmS (K0B96_05940).
Step 2: D-Glucosamine 6-phosphate <=> alpha-D-Glucosamine 1-phosphate. alpha-D-Glucosamine 1-phosphate <=> D-Glucosamine 6-phosphate (R02060, EC 5.4.2.10). Catalysed by phosphoglucosamine mutase: glmM (K0B96_06085).
Step 3: alpha-D-Glucosamine 1-phosphate => N-Acetyl-alpha-D-glucosamine 1-phosphate. Acetyl-CoA + alpha-D-Glucosamine 1-phosphate <=> CoA + N-Acetyl-alpha-D-glucosamine 1-phosphate (R05332, EC 2.3.1.157). Catalysed by bifunctional UDP-N-acetylglucosamine pyrophosphorylase / glucosamine-1-phosphate N-acetyltransferase: K0B96_12860.
Step 4: N-Acetyl-alpha-D-glucosamine 1-phosphate => UDP-N-acetyl-alpha-D-glucosamine. UTP + N-Acetyl-alpha-D-glucosamine 1-phosphate <=> Diphosphate + UDP-N-acetyl-alpha-D-glucosamine (R00416, EC 2.7.7.23). Catalysed by bifunctional UDP-N-acetylglucosamine pyrophosphorylase / glucosamine-1-phosphate N-acetyltransferase: K0B96_12860.

UDP-GlcA/GalA biosynthesis, UDP-Glc => UDP-GlcA => UDP-GalA (module M00999, complete in this genome):
Step 1: UDP-glucose => UDP-glucuronate. UDP-glucose + H2O + 2 NAD+ <=> UDP-glucuronate + 2 NADH + 2 H+ (R00286, EC 1.1.1.22). Catalysed by UDPglucose 6-dehydrogenase: K0B96_07295.
Step 2: UDP-glucuronate <=> UDP-D-galacturonate (R01385, EC 5.1.3.6). Catalysed by UDP-glucuronate 4-epimerase: K0B96_16935.

UDP-Glc biosynthesis, Glc => UDP-Glc (module M00549, partly present):
Step 1: alpha-D-Glucose => alpha-D-Glucose 6-phosphate. ATP + alpha-D-Glucose <=> ADP + alpha-D-Glucose 6-phosphate (R01786, EC 2.7.1.2). Catalysed by glucokinase: K0B96_03340. Alternatively: Polyphosphate + alpha-D-Glucose <=> Polyphosphate + alpha-D-Glucose 6-phosphate (R02189, EC 2.7.1.63). Catalysed by polyphosphate glucokinase: K0B96_01945.
Step 2: alpha-D-Glucose 6-phosphate <=> D-Glucose 1-phosphate. D-Glucose 1-phosphate <=> alpha-D-Glucose 6-phosphate (R00959, EC 5.4.2.2). Catalysed by phosphoglucomutase: pgm (K0B96_02870), K0B96_09520.
Step 3: D-Glucose 1-phosphate <=> UDP-glucose. Reaction R00289. No gene is listed for this step.

GDP-Man biosynthesis, Fru-6P => GDP-Man (module M01000, partly present):
Step 1: D-Fructose 6-phosphate <=> D-Mannose 6-phosphate. D-Mannose 6-phosphate <=> D-Fructose 6-phosphate (R00772, EC 5.3.1.8). Catalysed by mannose-6-phosphate isomerase: K0B96_02095, K0B96_16990.
Step 2: D-Mannose 6-phosphate <=> D-Mannose 1-phosphate. Reaction R01818. No gene is listed for this step.
Step 3: D-Mannose 1-phosphate <=> GDP-mannose. GTP + D-Mannose 1-phosphate <=> Diphosphate + GDP-mannose (R00885, EC 2.7.7.13). Catalysed by mannose-1-phosphate guanylyltransferase: K0B96_07230.

Further reactions:
* UDP-N-acetyl-alpha-D-glucosamine => UDP-N-acetyl-3-(1-carboxyvinyl)-D-glucosamine. Phosphoenolpyruvate + UDP-N-acetyl-alpha-D-glucosamine <=> UDP-N-acetyl-3-(1-carboxyvinyl)-D-glucosamine + Orthophosphate (R00660, EC 2.5.1.7). Catalysed by UDP-N-acetylglucosamine 1-carboxyvinyltransferase: K0B96_13010.
* UDP-glucuronate => UDP-D-xylose. UDP-glucuronate <=> UDP-D-xylose + CO2 (R01384, EC 4.1.1.35). Catalysed by UDP-glucuronate decarboxylase: K0B96_11730.
* alpha-D-Galactose => alpha-D-Galactose 1-phosphate. ATP + alpha-D-Galactose <=> ADP + alpha-D-Galactose 1-phosphate (R01092, EC 2.7.1.6). Catalysed by galactokinase: galK (K0B96_01750).
* UDP-glucose <=> UDP-alpha-D-galactose (R00291, EC 5.1.3.2). Catalysed by UDP-glucose 4-epimerase: K0B96_05265, galE (K0B96_08440).
* D-Glucosamine 6-phosphate => D-Fructose 6-phosphate. D-Glucosamine 6-phosphate + H2O <=> D-Fructose 6-phosphate + Ammonia (R00765, EC 3.5.99.6). Catalysed by glucosamine-6-phosphate deaminase: K0B96_14695, K0B96_16370, nagB (K0B96_16485), nagB (K0B96_17260).
* N-Acetyl-D-glucosamine 6-phosphate => D-Glucosamine 6-phosphate. N-Acetyl-D-glucosamine 6-phosphate + H2O <=> D-Glucosamine 6-phosphate + Acetate (R02059, EC 3.5.1.25). Catalysed by N-acetylglucosamine-6-phosphate deacetylase: K0B96_16365.
* Chitobiose => N-Acetyl-D-glucosamine. Chitobiose + H2O <=> 2 N-Acetyl-D-glucosamine (R00022, EC 3.2.1.52). Catalysed by hexosaminidase: K0B96_04980.
* alpha-D-Glucose 6-phosphate <=> beta-D-Fructose 6-phosphate (R02740, EC 5.3.1.9). Catalysed by glucose-6-phosphate isomerase: K0B96_08070.
* alpha-D-Glucose 6-phosphate <=> D-Fructose 6-phosphate (R13199, EC 5.3.1.9). Catalysed by glucose-6-phosphate isomerase: K0B96_08070.
* D-Glucose 1-phosphate <=> ADP-glucose. ATP + D-Glucose 1-phosphate <=> Diphosphate + ADP-glucose (R00948, EC 2.7.7.27). Catalysed by glucose-1-phosphate adenylyltransferase: K0B96_05945.
* Arabinan => L-Arabinose. Arabinan + H2O <=> Arabinan + L-Arabinose (R01762, EC 3.2.1.55). Catalysed by alpha-L-arabinofuranosidase: K0B96_01210, K0B96_10410.
* GDP-L-fucose <=> GDP-4-dehydro-6-deoxy-D-mannose. GDP-L-fucose + NADP+ <=> GDP-4-dehydro-6-deoxy-D-mannose + NADPH + H+ (R05692, EC 1.1.1.271). Catalysed by GDP-L-fucose synthase: K0B96_11265.
* D-Fructose => D-Fructose 6-phosphate. ATP + D-Fructose <=> ADP + D-Fructose 6-phosphate (R00760, EC 2.7.1.4). Catalysed by fructokinase: K0B96_13040.

Other genes on the map:
* K0B96_16815: glycosyltransferase [K10012; EC 2.4.2.53]
* K0B96_16800: 4-deoxy-4-formamido-L-arabinose-phosphoundecaprenol deformylase [K13014; EC 3.5.1.-]
* gmd (K0B96_03995): GDP-mannose 4,6-dehydratase [K01711; EC 4.2.1.47]
* K0B96_04000: GDP-mannose 4,6-dehydratase [K01711; EC 4.2.1.47]
* K0B96_11845: DegT/DnrJ/EryC1/StrS family aminotransferase [K13010; EC 2.6.1.102]
* K0B96_03860: NAD-dependent epimerase/dehydratase family protein [K12454; EC 5.1.3.10]
* K0B96_04545: NAD-dependent epimerase/dehydratase family protein [K12454; EC 5.1.3.10]

Modules complete in this genome:
* UDP-GlcNAc biosynthesis, prokaryotes, Fru-6P => UDP-GlcNAc (M00909)
* UDP-GlcA/GalA biosynthesis, UDP-Glc => UDP-GlcA => UDP-GalA (M00999)
